DNA damage response > photoreactivation
Cardamine hirsuta, MapMan bin assignment (PLAZA 5.0)

Identifier: 14.9
Parent bin: DNA damage response
Child terms with annotated genes: DNA damage response > photoreactivation > 6-4-type photolyase (UVR3) (1); DNA damage response > photoreactivation > class II photolyase (PHR1) (1)

DNA damage response > photoreactivation > 6-4-type photolyase (UVR3) (1):
- CARHR090710

DNA damage response > photoreactivation > class II photolyase (PHR1) (1):
CARHR012660
